Organism: Erythrobacter mangrovi. Proteins placed by automatic annotation (unreviewed entries).

Member: L-erythrulose-1-phosphate isomerase (EC 5.3.1.33). Genes: tpiA (HQR01_09830, A0A7D3XW20)
  L-erythrulose 1-phosphate = D-erythrulose 4-phosphate [RHEA:49588]

Pathway: erythritol degradation (carbohydrate metabolism) in Erythrobacter mangrovi.
